Redox Metabolism in Micromonospora pattaloongensis DSM 45245
Subsystem of EMBL GEMs Micromonospora pattaloongensis DSM 45245, a genome-scale metabolic model of Micromonospora pattaloongensis DSM 45245. It holds 5 reactions and 6 genes.
The model file names no subsystems; reactions are grouped by the subsystem or pathway that their identifiers have in BiGG, VMH, KEGG or MetaCyc, so a group may be only a fragment of its pathway.

1. BMNMSHS
   Mycothiol (reduced) + Bimane => 2 H+ + Bimane conjugated mycothiol (mtb)  (cytosol)

2. Cys-1D-myo-inositol 2-deoxy-D-glucopyranoside synthase (CIGAMS)
   ATP + L-Cysteine + 1D-myo-inositol 2-deoxy-D-glucopyranoside => AMP + 2 H+ + Diphosphate + Cys-1D-myo-inositol 2-deoxy-D-glucopyranoside  (cytosol)
   Genes: WP_091556600.1

3. Formyl coa hydrolase (FCOAH2), EC 3.1.2.10
   Formyl-CoA + H2O => CoA + Formate + H+  (cytosol)
   Genes: WP_091557618.1

4. Peroxidase (multiple substrates) (PRDX), EC 1.11.1.7
   Hydrogen peroxide + Methanol => Formaldehyde + 2 H2O  (cytosol)
   Genes: WP_091558792.1

5. Aldehyde dehydrogenase  formaldehyde  NAD (ALDD1), EC 1.2.1.46
   Formaldehyde + H2O + NAD+ => Formate + 2 H+ + NADH  (cytosol)
   Genes: WP_091552364.1 or WP_091555929.1 or WP_091557732.1

Genes: WP_091552364.1, WP_091555929.1, WP_091557732.1, WP_091556600.1, WP_091557618.1, WP_091558792.1